Organism: Apostichopus japonicus. Proteins placed by automatic annotation (unreviewed entries).

Sub-pathway: selenocysteinyl-tRNA(Sec) from L-seryl-tRNA(Sec) (archaeal/eukaryal route)
Step 2 of 2: O-phospho-L-seryl-tRNA(Sec):L-selenocysteinyl-tRNA synthase (EC 2.9.1.2). Genes: BSL78_21845 (A0A2G8JZX4)
  O-phospho-L-seryl-tRNA(Sec) + selenophosphate + H2O = L-selenocysteinyl-tRNA(Sec) + 2 phosphate [RHEA:25041]

Pathway: selenocysteinyl-tRNA(Sec) biosynthesis (aminoacyl-trna biosynthesis) in Apostichopus japonicus.
